A KEGG organism pathway
Organism: Zonotrichia albicollis (white-throated sparrow) (Eukaryotes > Animals > Birds > Passeriformes)
The steps and any description are KEGG's general ones. This genome's genes are matched to them by orthology.

Interactions and regulation (reference wiring, genes placed by orthology)
- Leukotriene B4/8(S)-HETE activates PPARA by phosphorylation.
- 9-cis-Retinoic acid activates RXRA/RXRG by phosphorylation.
- The complex of PPARA + RXRA/RXRG induces expression of HMGCS1/HMGCS2, PLTP, ME3/ME1, SCD5/SCD, FADS2, CYP7A1, CYP8B1, NR1H3, DBI, FABP1, SLC27A4, LPL, ACSL6 group (ACSL6, ACSL5, ACSL4, ACSL1, ACSL3, ACSBG1, ACSBG2), EHHADH, ACAA1, SCP2, ACOX1/ACOX3/ACOX2, CPT1A, CPT2, ACADM and ANGPTL4.
- The complex of PPARD + RXRA/RXRG induces expression of CPT1A, ACADL, LPL, ACOX1/ACOX3/ACOX2, ANGPTL4, ILK/106630186 [ILK] and PDPK1.
- 9(S)-HODE/13(S)-HODE activates PPARG by phosphorylation.
- The complex of PPARG + RXRA/RXRG induces expression of SCD5/SCD, NR1H3, CYP27A1, SLC27A4, CD36, LPL, ACSL6 group, CPT1A, ANGPTL4, PLIN1/PLIN2, 102073851 [FABP4], ADIPOQ, SORBS1, 102070166 [MMP1], PCK1, 102063489 [AQP7] and GK.

Genes
- CD36 (102069244): platelet glycoprotein 4 [K06259]
- SLC27A4 (102070015): long-chain fatty acid transport protein 4 [K08745; EC 6.2.1.-]
- SLC27A6 (102073297): long-chain fatty acid transport protein 6 isoform X1 [K08749]
- 102074790: long-chain fatty acid transport protein 6-like [K08749]
- FABP1 (102072485): fatty acid-binding protein, liver [K08750]
- FABP2 (102075044): fatty acid-binding protein, intestinal [K08751]
- 102073851: fatty acid-binding protein, adipocyte isoform X2 [K08753]
- FABP5 (102073508): fatty acid-binding protein 5 [K08754]
- FABP6 (102064642): gastrotropin [K08755]
- FABP7 (102065832): fatty acid-binding protein, brain [K08756]
- PPARA (102060793): peroxisome proliferator-activated receptor alpha [K07294]
- RXRA (102069296): retinoic acid receptor RXR-alpha [K08524]
- RXRG (102075141): retinoic acid receptor RXR-gamma [K08526]
- PPARD (102065003): peroxisome proliferator-activated receptor delta [K04504]
- PPARG (102062499): peroxisome proliferator-activated receptor gamma [K08530]
- HMGCS1 (102074904): hydroxymethylglutaryl-CoA synthase, cytoplasmic [K01641; EC 2.3.3.10]
- HMGCS2 (102072611): hydroxymethylglutaryl-CoA synthase, mitochondrial [K01641; EC 2.3.3.10]
- PLTP (102071248): phospholipid transfer protein [K08761]
- ME3 (102075174): NADP-dependent malic enzyme, mitochondrial [K00029; EC 1.1.1.40]
- ME1 (102070890): NADP-dependent malic enzyme isoform X2 [K00029; EC 1.1.1.40]
- FADS2 (102066733): fatty acid desaturase 2 [K10226; EC 1.14.19.3]
- SCD5 (102064862): stearoyl-CoA desaturase 5 [K00507; EC 1.14.19.1]
- SCD (102063760): acyl-CoA desaturase [K00507; EC 1.14.19.1]
- CYP7A1 (102073561): cholesterol 7-alpha-monooxygenase [K00489; EC 1.14.14.23]
- CYP8B1 (102072546): 7-alpha-hydroxycholest-4-en-3-one 12-alpha-hydroxylase [K07431; EC 1.14.14.139]
- NR1H3 (102069499): oxysterols receptor LXR-alpha [K08536]
- CYP27A1 (102062293): sterol 26-hydroxylase, mitochondrial [K00488; EC 1.14.15.15]
- DBI (102065648): acyl-CoA-binding protein isoform X1 [K08762]
- LPL (102074097): lipoprotein lipase [K01059; EC 3.1.1.34]
- ACSL6 (102060919): long-chain-fatty-acid--CoA ligase 6 isoform X1 [K01897; EC 6.2.1.3]
- ACSL5 (102062822): long-chain-fatty-acid--CoA ligase 5 isoform X1 [K01897; EC 6.2.1.3]
- ACSL4 (102062000): long-chain-fatty-acid--CoA ligase 4 isoform X1 [K01897; EC 6.2.1.3]
- ACSL1 (102062106): long-chain-fatty-acid--CoA ligase 1 [K01897; EC 6.2.1.3]
- ACSL3 (102067856): long-chain-fatty-acid--CoA ligase 3 [K01897; EC 6.2.1.3]
- ACSBG1 (102074158): long-chain-fatty-acid--CoA ligase ACSBG1 isoform X1 [K15013; EC 6.2.1.3]
- ACSBG2 (102061069): long-chain-fatty-acid--CoA ligase ACSBG2 isoform X1 [K15013; EC 6.2.1.3]
- EHHADH (102060514): peroxisomal bifunctional enzyme [K07514; EC 4.2.1.17, 1.1.1.35, 5.3.3.8]
- ACAA1 (102068763): 3-ketoacyl-CoA thiolase, peroxisomal [K07513; EC 2.3.1.16]
- SCP2 (102074760): non-specific lipid-transfer protein [K08764; EC 2.3.1.176]
- ACOX1 (102061913): peroxisomal acyl-coenzyme A oxidase 1 isoform X1 [K00232; EC 1.3.3.6]
- ACOX3 (102063718): peroxisomal acyl-coenzyme A oxidase 3 isoform X1 [K00232; EC 1.3.3.6]
- ACOX2 (102066854): peroxisomal acyl-coenzyme A oxidase 2 [K10214; EC 1.17.99.3]
- CPT1A (102067942): carnitine O-palmitoyltransferase 1, liver isoform [K08765; EC 2.3.1.21]
- CPT2 (102061542): carnitine O-palmitoyltransferase 2, mitochondrial [K08766; EC 2.3.1.21]
- ACADL (102064802): long-chain specific acyl-CoA dehydrogenase, mitochondrial [K00255; EC 1.3.8.8]
- ACADM (102065488): medium-chain specific acyl-CoA dehydrogenase, mitochondrial [K00249; EC 1.3.8.7]
- ANGPTL4 (102061174): angiopoietin-related protein 4 [K08767]
- SORBS1 (102068248): sorbin and SH3 domain-containing protein 1 isoform X1 [K06086]
- PLIN1 (102064171): perilipin-1 isoform X1 [K08768]
- PLIN2 (102071843): perilipin-2 isoform X1 [K17284]
- ADIPOQ (102062183): adiponectin [K07296]
- 102070166: interstitial collagenase [K01388; EC 3.4.24.7]
- 106630186: integrin-linked protein kinase [K06272; EC 2.7.11.1]
- ILK (102063161): integrin-linked protein kinase [K06272; EC 2.7.11.1]
- PDPK1 (102075317): 3-phosphoinositide-dependent protein kinase 1 isoform X1 [K06276; EC 2.7.11.1]
- PCK1 (102063732): phosphoenolpyruvate carboxykinase, cytosolic [GTP] isoform X1 [K01596; EC 4.1.1.32]
- GK (102060681): glycerol kinase isoform X3 [K00864; EC 2.7.1.30]
- 102063489: aquaporin-7-like isoform X1 [K08771]

Name of this pathway: PPAR signaling pathway - Zonotrichia albicollis (white-throated sparrow)
KEGG pathway zab03320
Class: Organismal Systems > Endocrine system

Peroxisome proliferator-activated receptors (PPARs) are nuclear hormone receptors that are activated by fatty acids and their derivatives. PPAR has three subtypes (PPARalpha, beta/delta, and gamma) showing different expression patterns in vertebrates. Each of them is encoded in a separate gene and binds fatty acids and eicosanoids. PPARalpha plays a role in the clearance of circulating or cellular lipids via the regulation of gene expression involved in lipid metabolism in liver and skeletal muscle. PPARbeta/delta is involved in lipid oxidation and cell proliferation. PPARgamma promotes adipocyte differentiation to enhance blood glucose uptake.
